Purine catabolism in Bacteroides finegoldii ERR1022298
Subsystem of AGORA2 Bacteroides finegoldii ERR1022298, a genome-scale metabolic model of Bacteroides finegoldii ERR1022298, version 2.01. It holds 8 reactions and 8 genes.

reaction | equation | compartment | EC | gene rule | PMID
5AIZCDC: 5aizc decarboxylase | 5-amino-1-(5-phospho-D-ribosyl)imidazole-4-carboxylate + H+ => 5-amino-1-(5-phospho-D-ribosyl)imidazole + CO2 | cytosol | 4.1.1.21 | (unknown gene and ERR1022298.contigs.RAST.CDS.2920) or ERR1022298.contigs.RAST.CDS.2920 | -
NTD11: 5-Nucleotidase (IMP) | H2O + IMP => Inosine + phosphate | cytosol | 3.1.3.5, 3.1.3.99 | ERR1022298.contigs.RAST.CDS.3316 or ERR1022298.contigs.RAST.CDS.2901 or ERR1022298.contigs.RAST.CDS.2900 | -
PUNP5: Purine-Nucleoside Phosphorylase (Inosine) | Inosine + phosphate <=> Hypoxanthine + alpha-D-Ribose 1-phosphate | cytosol | 2.4.2.1, 2.4.2.15 | ERR1022298.contigs.RAST.CDS.1780 or ERR1022298.contigs.RAST.CDS.966 | -
PUNP6: Purine-Nucleoside Phosphorylase (Deoxyinosine) | Deoxyinosine + phosphate <=> 2-Deoxy-D-ribose 1-phosphate + Hypoxanthine | cytosol | 2.4.2.1, 2.4.2.4 | ERR1022298.contigs.RAST.CDS.966 or ERR1022298.contigs.RAST.CDS.1780 | -
PUNP2: Purine-Nucleoside Phosphorylase (Deoxyadenosine) | 2-deoxyadenosine + phosphate <=> 2-Deoxy-D-ribose 1-phosphate + Adenine | cytosol | 2.4.2.1 | ERR1022298.contigs.RAST.CDS.966 or ERR1022298.contigs.RAST.CDS.1780 | -
PUNP4: Purine-Nucleoside Phosphorylase (Deoxyguanosine) | Deoxyguanosine + phosphate <=> 2-Deoxy-D-ribose 1-phosphate + Guanine | cytosol | 2.4.2.1, 2.4.2.4 | ERR1022298.contigs.RAST.CDS.966 or ERR1022298.contigs.RAST.CDS.1780 | -
PUNP3: Purine-Nucleoside Phosphorylase (Guanosine) | Guanosine + phosphate <=> Guanine + alpha-D-Ribose 1-phosphate | cytosol | 2.4.2.1, 2.4.2.15 | ERR1022298.contigs.RAST.CDS.966 or ERR1022298.contigs.RAST.CDS.1780 | -
XPPTr: Xanthine phosphoribosyltransferase, reversible | Diphosphate + Xanthosine 5-phosphate <=> 5-Phospho-alpha-D-ribose 1-diphosphate + Xanthine | cytosol | 2.4.2.22, 2.4.2.8 | ERR1022298.contigs.RAST.CDS.1251 or ERR1022298.contigs.RAST.CDS.3271 | -